Pathway: C5-Branched dibasic acid metabolism - Pseudomonas phoenicis 1P02AnB
KEGG pathway pphz00660
Organism: Pseudomonas phoenicis 1P02AnB
Derived from the reference map by orthology, which does not show that the pathway is active here.
Only part of this genome's gene assignments is listed here.
Class: Metabolism > Carbohydrate metabolism

[Reactions]
- Pyruvate => (S)-2-Acetolactate. (S)-2-Acetolactate + CO2 <=> 2 Pyruvate (R00226, EC 2.2.1.6). Catalysed by acetolactate synthase I/III small subunit: ilvN (AA0Z93_03815).
- Itaconate <=> Itaconyl-CoA. ATP + Itaconate + CoA <=> ADP + Orthophosphate + Itaconyl-CoA (R02404, EC 6.2.1.5). Catalysed by succinyl-CoA synthetase alpha subunit: sucD (AA0Z93_16240); succinyl-CoA synthetase beta subunit: sucC (AA0Z93_16235).
